A KEGG organism pathway
Organism: Mycobacterium orygis (Prokaryotes > Bacteria > Actinomycetota > Mycobacterium)
Projected from a reference pathway through KEGG orthologs, so not all of it need apply to this organism.
Only part of this genome's gene assignments is listed here.

Reaction sequence 1 (genes listed for only part of it):
1. GTP => 2,5-Diamino-6-(5-phospho-D-ribosylamino)pyrimidin-4(3H)-one. GTP + 4 H2O <=> Formate + 2,5-Diamino-6-(5-phospho-D-ribosylamino)pyrimidin-4(3H)-one + 2 Orthophosphate (R00425, EC 3.5.4.25). Catalysed by 3,4-dihydroxy 2-butanone 4-phosphate synthase / GTP cyclohydrolase II: MO_001520.
2. 2,5-Diamino-6-(5-phospho-D-ribosylamino)pyrimidin-4(3H)-one => 5-Amino-6-(5'-phosphoribosylamino)uracil. 2,5-Diamino-6-(5-phospho-D-ribosylamino)pyrimidin-4(3H)-one + H2O <=> 5-Amino-6-(5'-phosphoribosylamino)uracil + Ammonia (R03459, EC 3.5.4.26). Catalysed by diaminohydroxyphosphoribosylaminopyrimidine deaminase / 5-amino-6-(5-phosphoribosylamino)uracil reductase: ribD (MO_001515).
3. 5-Amino-6-(5'-phosphoribosylamino)uracil => 5-Amino-6-(5'-phospho-D-ribitylamino)uracil. 5-Amino-6-(5'-phospho-D-ribitylamino)uracil + NADP+ <=> 5-Amino-6-(5'-phosphoribosylamino)uracil + NADPH + H+ (R03458, EC 1.1.1.193). Catalysed by diaminohydroxyphosphoribosylaminopyrimidine deaminase / 5-amino-6-(5-phosphoribosylamino)uracil reductase: ribD.
4. 5-Amino-6-(5'-phospho-D-ribitylamino)uracil => 5-Amino-6-(1-D-ribitylamino)uracil. Reaction R07280.
5. New starting compound: D-Ribulose 5-phosphate => L-3,4-Dihydroxybutan-2-one 4-phosphate. D-Ribulose 5-phosphate <=> L-3,4-Dihydroxybutan-2-one 4-phosphate + Formate (R07281, EC 4.1.99.12). Catalysed by 3,4-dihydroxy 2-butanone 4-phosphate synthase / GTP cyclohydrolase II: MO_001520.
6. 5-Amino-6-(1-D-ribitylamino)uracil + L-3,4-Dihydroxybutan-2-one 4-phosphate => 6,7-Dimethyl-8-(D-ribityl)lumazine. 5-Amino-6-(1-D-ribitylamino)uracil + L-3,4-Dihydroxybutan-2-one 4-phosphate <=> 6,7-Dimethyl-8-(D-ribityl)lumazine + 2 H2O + Orthophosphate (R04457, EC 2.5.1.78). Catalysed by 6,7-dimethyl-8-ribityllumazine synthase: ribH (MO_001521).
7. 6,7-Dimethyl-8-(D-ribityl)lumazine => Riboflavin. 2 6,7-Dimethyl-8-(D-ribityl)lumazine <=> Riboflavin + 5-Amino-6-(1-D-ribitylamino)uracil (R00066, EC 2.5.1.9). Catalysed by riboflavin synthase: MO_001518.
8. Riboflavin => FMN. ATP + Riboflavin <=> ADP + FMN (R00549, EC 2.7.1.26). Catalysed by riboflavin kinase / FMN adenylyltransferase: MO_002912.
9. FMN => FAD. ATP + FMN <=> Diphosphate + FAD (R00161, EC 2.7.7.2). Catalysed by riboflavin kinase / FMN adenylyltransferase: MO_002912.

Further reactions:
- Reduced FMN => Dimethylbenzimidazole. Reduced FMN + Oxygen <=> Dimethylbenzimidazole + D-Erythrose 4-phosphate + H2O (R09083, EC 1.13.11.79). Catalysed by 5,6-dimethylbenzimidazole synthase: bluB (MO_000326).

Name of this pathway: Riboflavin metabolism - Mycobacterium orygis
KEGG pathway mory00740
Class: Metabolism > Metabolism of cofactors and vitamins
